Organism: Kineococcus radiotolerans SRS30216 = ATCC BAA-149. Proteins placed by automatic annotation (unreviewed entries).

Sub-pathway: sirohydrochlorin from precorrin-2
Step 1 of 1: precorrin-2 dehydrogenase (EC 1.3.1.76). Genes: Krad_1326 (A6W7M5)
  precorrin-2 + NAD(+) = sirohydrochlorin + NADH + 2 H(+) [RHEA:15613]

Pathway: siroheme biosynthesis (porphyrin-containing compound metabolism) in Kineococcus radiotolerans SRS30216 = ATCC BAA-149.
